A KEGG organism pathway
Organism: Enterobacter roggenkampii DSM 16690 (Prokaryotes > Bacteria > Enterobacteria > Enterobacter)
The steps and any description are KEGG's general ones. This genome's genes are matched to them by orthology.

Reactions
- Malonyl-CoA + Acyl-carrier protein => Malonyl-[acyl-carrier protein]. Malonyl-CoA + Acyl-carrier protein <=> CoA + Malonyl-[acyl-carrier protein] (R01626, EC 2.3.1.39). Catalysed by [acyl-carrier-protein] S-malonyltransferase: BFV67_08125.
- Apo-[acyl-carrier protein] => Acyl-carrier protein. CoA + Apo-[acyl-carrier protein] <=> Adenosine 3',5'-bisphosphate + Acyl-carrier protein (R01625, EC 2.7.8.7). Catalysed by holo-[acyl-carrier protein] synthase: acpS (BFV67_16560); enterobactin synthetase component D / holo-[acyl-carrier protein] synthase: BFV67_05450.

Other genes on the map
- BFV67_08135: acyl carrier protein [K02078]
- BFV67_20695: acyl carrier protein [K02078]
- BFV67_20700: acyl carrier protein [K02078]

Name of this pathway: Mycolic acid biosynthesis - Enterobacter roggenkampii DSM 16690
KEGG pathway ern00074
Class: Metabolism > Lipid metabolism
